Biosynthesis of unsaturated fatty acids - Corynebacterium zhongnanshanii
KEGG pathway czo01040
Organism: Corynebacterium zhongnanshanii (Prokaryotes > Bacteria > Actinomycetota > Corynebacterium)
Genes are placed on KEGG's reference pathway by orthology. The organism may not use every step.
Class: Metabolism > Lipid metabolism

## Reactions
* (6Z,9Z,12Z,15Z,18Z,21Z)-Tetracosahexaenoyl-CoA => (2E,6Z,9Z,12Z,15Z,18Z,21Z)-Tetracosaheptaenoyl-CoA. (6Z,9Z,12Z,15Z,18Z,21Z)-Tetracosahexaenoyl-CoA + Oxygen <=> (2E,6Z,9Z,12Z,15Z,18Z,21Z)-Tetracosaheptaenoyl-CoA + Hydrogen peroxide (R07934, EC 1.3.3.6). Catalysed by acyl-CoA oxidase: IAU67_09220.
* (6Z,9Z,12Z,15Z,18Z)-Tetracosapentaenoyl-CoA => (2E,6Z,9Z,12Z,15Z,18Z)-Tetracosahexaenoyl-CoA. (6Z,9Z,12Z,15Z,18Z)-Tetracosapentaenoyl-CoA + Oxygen <=> (2E,6Z,9Z,12Z,15Z,18Z)-Tetracosahexaenoyl-CoA + Hydrogen peroxide (R07950, EC 1.3.3.6). Catalysed by acyl-CoA oxidase: IAU67_09220.
* Palmitoyl-CoA => Hexadecanoic acid. Palmitoyl-CoA + H2O <=> CoA + Hexadecanoic acid (R01274, EC 3.1.2.20). Catalysed by acyl-CoA thioesterase II: IAU67_04825.
